Spipo28G0010500 targets (part 1 of 3)
Spirodela polyrhiza, PlantRegMap

Method: promoter scan with the factor's binding motif, no further support

Genes with the motif in their promoter (4415):
Spipo14G0054800 Spipo22G0008200 Spipo7G0034600 Spipo0G0121900 Spipo1G0099900 Spipo15G0021200 Spipo21G0028100 Spipo15G0046600 Spipo11G0063900 Spipo20G0025700 Spipo8G0005300 Spipo12G0054900 Spipo7G0040700 Spipo12G0024600 Spipo23G0004100 Spipo2G0004600 Spipo4G0031700 Spipo9G0036800 Spipo7G0040400 Spipo4G0058100 Spipo0G0155500 Spipo9G0039600 Spipo11G0049800 Spipo15G0009200 Spipo11G0029300
Spipo30G0001100 Spipo8G0066600 Spipo14G0005200 Spipo0G0064700 Spipo2G0124500 Spipo2G0086500 Spipo4G0028100 Spipo0G0055400 Spipo11G0048500 Spipo9G0038600 Spipo14G0017200 Spipo1G0083600 Spipo9G0005300 Spipo6G0042100 Spipo23G0006100 Spipo22G0011200 Spipo4G0045600 Spipo14G0035700 Spipo28G0009800 Spipo14G0031800 Spipo3G0109900 Spipo10G0009700 Spipo23G0016800 Spipo16G0040700 Spipo4G0106600
Spipo12G0000300 Spipo5G0062100 Spipo18G0016900 Spipo6G0042300 Spipo9G0015600 Spipo19G0027200 Spipo0G0004400 Spipo3G0019500 Spipo0G0020300 Spipo31G0007900 Spipo14G0007400 Spipo24G0014700 Spipo22G0022400 Spipo12G0053200 Spipo3G0038000 Spipo1G0072400 Spipo12G0050900 Spipo6G0059900 Spipo1G0006500 Spipo7G0042300 Spipo5G0011300 Spipo9G0036000 Spipo15G0016000 Spipo15G0023000 Spipo22G0027700
Spipo13G0042800 Spipo18G0019000 Spipo0G0112800 Spipo15G0002500 Spipo19G0020400 Spipo23G0041000 Spipo30G0003500 Spipo22G0014900 Spipo13G0017500 Spipo15G0039800 Spipo0G0048800 Spipo1G0040800 Spipo4G0006600 Spipo19G0026600 Spipo18G0007200 Spipo4G0036400 Spipo6G0009100 Spipo11G0035800 Spipo22G0040500 Spipo3G0022600 Spipo1G0031600 Spipo25G0016700 Spipo11G0015500 Spipo0G0081800 Spipo15G0028400
Spipo11G0051800 Spipo0G0091600 Spipo9G0007300 Spipo5G0058300 Spipo2G0112800 Spipo7G0040300 Spipo20G0035100 Spipo2G0010100 Spipo4G0001300 Spipo1G0005500 Spipo22G0032600 Spipo19G0019100 Spipo5G0074900 Spipo5G0066000 Spipo3G0094500 Spipo21G0034500 Spipo16G0007600 Spipo5G0038600 Spipo19G0022700 Spipo9G0024800 Spipo10G0019700 Spipo12G0046800 Spipo0G0126300 Spipo2G0049600 Spipo4G0004000
Spipo24G0001300 Spipo0G0128200 Spipo4G0010300 Spipo0G0190800 Spipo4G0015900 Spipo8G0040500 Spipo14G0038900 Spipo28G0012200 Spipo22G0038300 Spipo0G0181900 Spipo7G0026000 Spipo0G0068300 Spipo28G0013200 Spipo1G0041800 Spipo0G0013600 Spipo14G0018900 Spipo5G0018300 Spipo7G0033200 Spipo1G0025400 Spipo0G0080100 Spipo14G0023200 Spipo3G0112700 Spipo1G0071400 Spipo2G0022900 Spipo29G0003600
Spipo0G0073800 Spipo4G0080800 Spipo20G0034000 Spipo9G0050900 Spipo16G0045400 Spipo2G0003700 Spipo0G0147000 Spipo31G0012400 Spipo15G0003400 Spipo19G0034400 Spipo20G0025200 Spipo26G0010400 Spipo25G0011000 Spipo0G0111100 Spipo3G0108000 Spipo19G0016100 Spipo1G0009700 Spipo2G0035500 Spipo1G0084400 Spipo3G0076400 Spipo8G0013600 Spipo2G0071000 Spipo20G0035200 Spipo20G0037200 Spipo12G0025500
Spipo7G0016700 Spipo12G0024900 Spipo1G0017500 Spipo5G0048600 Spipo24G0015100 Spipo16G0024000 Spipo3G0058800 Spipo9G0029200 Spipo3G0100000 Spipo8G0052300 Spipo17G0002600 Spipo4G0072800 Spipo23G0037300 Spipo29G0023500 Spipo26G0019900 Spipo32G0009700 Spipo2G0072300 Spipo22G0031000 Spipo17G0016000 Spipo24G0011300 Spipo8G0049100 Spipo10G0024400 Spipo0G0098200 Spipo3G0079200 Spipo2G0088900
Spipo12G0063400 Spipo6G0042500 Spipo4G0019700 Spipo20G0023100 Spipo9G0005600 Spipo4G0008000 Spipo25G0001100 Spipo31G0000600 Spipo4G0056500 Spipo14G0030300 Spipo17G0017700 Spipo0G0167400 Spipo1G0082300 Spipo7G0001300 Spipo7G0048400 Spipo18G0012800 Spipo10G0029800 Spipo1G0045400 Spipo6G0038200 Spipo15G0026500 Spipo3G0113100 Spipo9G0053400 Spipo7G0059400 Spipo2G0123500 Spipo1G0069700
Spipo29G0004500 Spipo9G0053300 Spipo22G0012800 Spipo17G0036700 Spipo2G0093000 Spipo18G0027700 Spipo10G0004600 Spipo4G0014400 Spipo10G0041100 Spipo20G0009900 Spipo24G0027300 Spipo24G0022400 Spipo15G0042700 Spipo1G0094200 Spipo0G0180300 Spipo0G0076700 Spipo13G0053600 Spipo9G0019000 Spipo22G0004000 Spipo1G0017200 Spipo13G0036000 Spipo9G0044000 Spipo10G0053800 Spipo3G0067300 Spipo8G0005700
Spipo6G0073800 Spipo8G0036400 Spipo3G0024500 Spipo20G0023900 Spipo23G0001000 Spipo9G0065000 Spipo2G0125600 Spipo21G0005300 Spipo1G0109000 Spipo2G0118000 Spipo4G0065800 Spipo22G0025000 Spipo22G0043200 Spipo29G0012400 Spipo7G0056800 Spipo24G0005300 Spipo0G0040300 Spipo8G0070000 Spipo0G0020500 Spipo0G0169700 Spipo5G0037900 Spipo1G0083900 Spipo3G0022500 Spipo24G0016700 Spipo16G0038800
Spipo1G0105800 Spipo22G0001000 Spipo0G0019600 Spipo8G0070200 Spipo3G0014800 Spipo0G0079900 Spipo0G0053900 Spipo20G0019300 Spipo0G0081500 Spipo24G0026800 Spipo31G0012300 Spipo20G0008600 Spipo22G0025700 Spipo18G0020800 Spipo4G0100100 Spipo2G0060400 Spipo6G0001900 Spipo10G0034300 Spipo11G0008500 Spipo0G0036500 Spipo20G0018300 Spipo13G0052600 Spipo21G0010200 Spipo14G0025500 Spipo5G0069600
Spipo9G0048100 Spipo6G0058400 Spipo32G0002600 Spipo23G0030600 Spipo5G0031800 Spipo23G0019400 Spipo21G0018100 Spipo4G0058700 Spipo2G0048600 Spipo0G0142200 Spipo3G0113200 Spipo0G0171700 Spipo24G0030300 Spipo8G0041700 Spipo11G0023900 Spipo13G0005800 Spipo16G0034800 Spipo1G0024900 Spipo0G0097800 Spipo29G0025700 Spipo3G0042300 Spipo23G0014700 Spipo17G0009400 Spipo20G0028400 Spipo24G0023900
Spipo28G0003900 Spipo13G0020700 Spipo6G0023500 Spipo22G0020100 Spipo0G0125600 Spipo17G0017000 Spipo23G0017400 Spipo0G0156100 Spipo13G0033400 Spipo4G0046700 Spipo12G0005700 Spipo0G0089800 Spipo7G0008400 Spipo5G0073400 Spipo2G0105300 Spipo26G0012300 Spipo15G0031600 Spipo11G0054000 Spipo2G0063100 Spipo17G0006600 Spipo6G0048000 Spipo10G0008100 Spipo3G0037900 Spipo15G0028100 Spipo28G0014300
Spipo4G0007400 Spipo11G0024100 Spipo9G0018900 Spipo0G0006900 Spipo1G0124600 Spipo15G0033700 Spipo5G0076800 Spipo5G0002100 Spipo18G0023700 Spipo29G0020500 Spipo2G0124400 Spipo28G0024800 Spipo0G0114800 Spipo2G0095700 Spipo16G0004600 Spipo0G0021900 Spipo7G0047200 Spipo27G0017900 Spipo8G0058600 Spipo4G0005300 Spipo5G0011200 Spipo17G0042200 Spipo1G0087300 Spipo2G0103600 Spipo15G0037000
Spipo0G0165600 Spipo0G0185300 Spipo16G0008600 Spipo15G0007400 Spipo7G0050300 Spipo4G0002600 Spipo18G0009000 Spipo2G0061200 Spipo8G0050000 Spipo25G0018400 Spipo9G0037600 Spipo17G0012400 Spipo11G0042500 Spipo32G0004700 Spipo15G0042100 Spipo16G0021600 Spipo28G0014600 Spipo12G0000400 Spipo22G0037700 Spipo13G0035100 Spipo21G0006000 Spipo17G0018900 Spipo0G0041700 Spipo2G0048100 Spipo2G0063900
Spipo7G0004300 Spipo4G0057100 Spipo13G0042500 Spipo17G0024000 Spipo1G0055700 Spipo8G0060900 Spipo4G0086000 Spipo27G0018200 Spipo11G0036400 Spipo0G0167600 Spipo0G0174700 Spipo8G0060100 Spipo9G0035800 Spipo15G0021100 Spipo8G0011300 Spipo15G0035300 Spipo23G0007500 Spipo3G0102200 Spipo1G0059700 Spipo2G0036700 Spipo5G0073700 Spipo4G0042800 Spipo21G0023200 Spipo12G0037200 Spipo0G0005100
Spipo2G0077000 Spipo8G0027200 Spipo4G0056300 Spipo7G0009800 Spipo0G0078000 Spipo12G0053500 Spipo10G0016900 Spipo23G0035600 Spipo9G0002700 Spipo15G0030700 Spipo0G0091000 Spipo30G0013500 Spipo10G0048900 Spipo1G0119600 Spipo13G0029300 Spipo11G0052700 Spipo4G0007000 Spipo3G0041600 Spipo1G0013400 Spipo5G0008800 Spipo0G0096500 Spipo7G0015700 Spipo3G0014600 Spipo8G0066200 Spipo3G0044900
Spipo11G0012900 Spipo5G0031300 Spipo2G0090800 Spipo1G0068100 Spipo12G0036000 Spipo3G0059100 Spipo24G0000900 Spipo11G0047300 Spipo0G0163500 Spipo15G0001300 Spipo11G0009500 Spipo0G0013300 Spipo12G0041500 Spipo15G0003200 Spipo5G0019500 Spipo29G0024900 Spipo21G0016200 Spipo23G0017100 Spipo4G0028900 Spipo8G0051900 Spipo9G0025600 Spipo0G0074000 Spipo5G0032700 Spipo1G0015400 Spipo0G0090400
Spipo0G0045200 Spipo4G0002300 Spipo11G0012800 Spipo16G0042200 Spipo3G0071200 Spipo0G0075300 Spipo3G0021400 Spipo29G0017500 Spipo3G0061600 Spipo23G0002400 Spipo13G0053700 Spipo22G0012400 Spipo6G0033000 Spipo18G0021600 Spipo4G0111300 Spipo1G0001300 Spipo21G0014900 Spipo4G0091100 Spipo1G0041900 Spipo17G0008500 Spipo29G0003200 Spipo1G0065100 Spipo16G0025500 Spipo8G0015200 Spipo16G0040100
Spipo29G0008900 Spipo12G0015400 Spipo6G0006300 Spipo5G0008900 Spipo0G0010700 Spipo0G0018300 Spipo10G0012600 Spipo21G0028600 Spipo17G0002700 Spipo2G0037000 Spipo0G0100000 Spipo14G0013800 Spipo8G0031300 Spipo3G0035900 Spipo20G0023000 Spipo20G0011500 Spipo9G0064400 Spipo12G0037500 Spipo9G0032100 Spipo8G0033500 Spipo2G0051200 Spipo2G0069300 Spipo12G0056300 Spipo12G0008400 Spipo14G0002400
Spipo9G0040400 Spipo23G0017300 Spipo8G0067800 Spipo26G0007800 Spipo5G0078000 Spipo29G0022600 Spipo5G0001000 Spipo12G0024800 Spipo4G0101600 Spipo7G0001000 Spipo0G0105000 Spipo14G0027300 Spipo4G0039200 Spipo29G0017400 Spipo13G0051000 Spipo2G0034800 Spipo10G0016500 Spipo0G0049600 Spipo4G0067700 Spipo4G0030100 Spipo1G0068500 Spipo2G0115600 Spipo0G0028900 Spipo0G0189100 Spipo13G0039400
Spipo20G0011000 Spipo1G0011000 Spipo3G0050700 Spipo2G0049100 Spipo9G0025800 Spipo5G0075900 Spipo26G0017400 Spipo4G0035800 Spipo0G0104900 Spipo20G0017200 Spipo18G0038400 Spipo2G0094900 Spipo3G0096900 Spipo9G0010200 Spipo0G0111500 Spipo6G0071800 Spipo29G0016500 Spipo3G0060700 Spipo16G0005300 Spipo7G0029500 Spipo4G0001600 Spipo17G0050300 Spipo4G0050900 Spipo27G0009200 Spipo15G0016400
Spipo20G0015500 Spipo5G0066200 Spipo1G0123500 Spipo2G0123800 Spipo16G0030000 Spipo12G0022400 Spipo17G0037600 Spipo11G0023400 Spipo5G0048400 Spipo16G0023100 Spipo21G0029800 Spipo4G0027800 Spipo6G0044500 Spipo13G0001300 Spipo5G0077100 Spipo20G0013100 Spipo0G0113500 Spipo13G0029200 Spipo32G0006100 Spipo0G0170500 Spipo8G0042900 Spipo14G0043100 Spipo5G0017400 Spipo1G0102800 Spipo1G0034500
Spipo2G0070200 Spipo1G0070400 Spipo2G0107100 Spipo0G0160800 Spipo9G0034000 Spipo15G0019500 Spipo0G0055100 Spipo20G0024600 Spipo19G0014800 Spipo4G0049300 Spipo14G0052200 Spipo5G0068600 Spipo29G0007700 Spipo3G0009700 Spipo31G0009500 Spipo24G0020000 Spipo1G0104600 Spipo10G0005300 Spipo14G0008400 Spipo14G0047500 Spipo26G0007000 Spipo5G0033800 Spipo11G0014900 Spipo2G0119800 Spipo9G0028300
Spipo24G0010200 Spipo0G0038200 Spipo11G0033900 Spipo17G0039700 Spipo12G0050500 Spipo0G0091700 Spipo4G0002400 Spipo29G0015900 Spipo15G0024000 Spipo1G0056700 Spipo2G0046900 Spipo13G0056100 Spipo14G0028200 Spipo23G0027600 Spipo3G0076300 Spipo3G0069400 Spipo31G0005400 Spipo15G0029200 Spipo0G0004600 Spipo0G0072100 Spipo24G0008400 Spipo15G0038400 Spipo0G0074800 Spipo3G0092800 Spipo5G0017600
Spipo17G0029700 Spipo19G0027500 Spipo19G0001900 Spipo21G0002300 Spipo4G0014900 Spipo6G0065200 Spipo15G0002100 Spipo22G0010900 Spipo23G0018600 Spipo3G0009100 Spipo19G0015100 Spipo26G0023700 Spipo0G0062700 Spipo14G0003600 Spipo5G0071900 Spipo14G0026100 Spipo8G0065100 Spipo8G0058800 Spipo12G0008800 Spipo11G0049300 Spipo4G0065300 Spipo8G0054100 Spipo19G0034000 Spipo8G0025100 Spipo11G0027600
Spipo20G0004700 Spipo17G0021200 Spipo2G0049300 Spipo7G0035300 Spipo2G0122200 Spipo7G0065000 Spipo4G0079300 Spipo7G0066300 Spipo3G0047700 Spipo2G0125300 Spipo26G0015600 Spipo16G0044900 Spipo16G0047000 Spipo2G0048700 Spipo16G0010000 Spipo14G0053900 Spipo9G0044600 Spipo12G0050700 Spipo32G0006500 Spipo20G0021300 Spipo1G0102500 Spipo1G0039100 Spipo0G0019300 Spipo3G0026900 Spipo7G0042200
Spipo4G0059900 Spipo18G0033600 Spipo8G0050100 Spipo2G0036300 Spipo16G0017500 Spipo20G0023400 Spipo12G0062300 Spipo0G0141700 Spipo11G0002800 Spipo23G0043900 Spipo5G0065500 Spipo8G0053400 Spipo12G0012900 Spipo1G0016000 Spipo14G0028300 Spipo10G0001000 Spipo7G0047800 Spipo5G0056800 Spipo15G0025900 Spipo20G0014200 Spipo22G0005400 Spipo0G0015200 Spipo12G0018900 Spipo16G0054700 Spipo2G0034900
Spipo0G0138000 Spipo13G0048100 Spipo0G0072900 Spipo6G0014700 Spipo16G0009100 Spipo14G0008500 Spipo4G0040200 Spipo26G0024100 Spipo26G0021800 Spipo12G0065200 Spipo19G0016500 Spipo8G0004300 Spipo12G0036600 Spipo3G0098600 Spipo20G0003200 Spipo2G0039100 Spipo19G0032500 Spipo0G0174600 Spipo4G0042900 Spipo22G0044000 Spipo12G0061000 Spipo22G0011100 Spipo9G0060000 Spipo15G0005900 Spipo7G0001900
Spipo2G0050000 Spipo12G0043500 Spipo6G0038900 Spipo4G0059800 Spipo8G0030300 Spipo8G0014600 Spipo9G0006800 Spipo2G0029200 Spipo1G0104200 Spipo0G0047800 Spipo6G0016800 Spipo13G0027600 Spipo16G0016400 Spipo15G0000800 Spipo0G0132900 Spipo6G0021400 Spipo32G0001200 Spipo22G0017600 Spipo3G0110600 Spipo26G0024300 Spipo12G0058800 Spipo28G0004900 Spipo8G0066300 Spipo25G0000800 Spipo22G0042300
Spipo30G0008200 Spipo17G0012100 Spipo4G0001400 Spipo0G0106100 Spipo22G0006400 Spipo7G0012000 Spipo27G0003200 Spipo15G0036900 Spipo22G0016000 Spipo12G0063100 Spipo24G0025100 Spipo12G0016300 Spipo12G0057300 Spipo6G0062500 Spipo11G0027400 Spipo3G0103500 Spipo0G0064000 Spipo13G0010100 Spipo1G0012700 Spipo10G0039900 Spipo16G0021000 Spipo3G0060900 Spipo21G0007400 Spipo1G0002100 Spipo5G0058400
Spipo10G0040300 Spipo17G0021800 Spipo9G0007900 Spipo13G0034000 Spipo9G0019600 Spipo5G0057600 Spipo1G0126100 Spipo14G0044100 Spipo0G0038000 Spipo17G0028200 Spipo0G0097400 Spipo13G0052700 Spipo5G0015500 Spipo16G0026200 Spipo16G0023000 Spipo26G0009800 Spipo2G0033000 Spipo25G0006500 Spipo1G0112100 Spipo7G0060600 Spipo6G0050200 Spipo6G0034300 Spipo4G0056900 Spipo2G0059500 Spipo22G0012200
Spipo10G0013300 Spipo0G0046900 Spipo1G0055400 Spipo1G0105100 Spipo31G0006600 Spipo5G0020000 Spipo3G0017000 Spipo15G0003300 Spipo4G0107000 Spipo21G0001600 Spipo13G0013100 Spipo19G0037600 Spipo1G0002300 Spipo1G0068200 Spipo9G0059000 Spipo1G0120700 Spipo21G0023600 Spipo19G0013600 Spipo20G0012200 Spipo23G0011500 Spipo18G0016400 Spipo6G0062700 Spipo8G0022000 Spipo17G0044500 Spipo7G0057900
Spipo13G0002200 Spipo7G0035800 Spipo13G0022800 Spipo20G0010200 Spipo10G0002300 Spipo6G0029600 Spipo10G0014700 Spipo20G0028100 Spipo12G0052200 Spipo3G0093800 Spipo31G0010800 Spipo26G0023100 Spipo1G0117400 Spipo15G0006400 Spipo12G0051300 Spipo13G0003900 Spipo11G0055600 Spipo7G0028200 Spipo28G0026600 Spipo22G0043800 Spipo4G0046800 Spipo5G0069000 Spipo3G0104800 Spipo30G0004800 Spipo3G0095100
Spipo14G0055100 Spipo22G0010400 Spipo14G0039200 Spipo5G0037800 Spipo7G0052800 Spipo20G0022400 Spipo27G0017500 Spipo19G0025800 Spipo8G0015800 Spipo32G0002900 Spipo27G0008700 Spipo6G0065000 Spipo0G0133200 Spipo5G0014000 Spipo32G0012900 Spipo8G0032100 Spipo9G0012900 Spipo20G0022900 Spipo1G0010500 Spipo1G0112700 Spipo24G0028000 Spipo2G0002100 Spipo25G0013500 Spipo5G0018000 Spipo2G0038800
Spipo4G0014500 Spipo1G0084100 Spipo15G0044500 Spipo11G0064900 Spipo16G0002900 Spipo4G0096500 Spipo6G0075200 Spipo7G0064800 Spipo17G0010500 Spipo1G0087600 Spipo4G0056400 Spipo9G0007000 Spipo19G0009200 Spipo4G0008500 Spipo0G0064300 Spipo4G0089000 Spipo9G0020500 Spipo6G0014800 Spipo24G0000800 Spipo0G0065800 Spipo4G0010800 Spipo3G0100200 Spipo0G0097900 Spipo2G0020100 Spipo4G0014600
Spipo2G0080100 Spipo8G0013000 Spipo5G0067000 Spipo12G0042300 Spipo1G0037000 Spipo8G0053800 Spipo23G0028200 Spipo24G0011100 Spipo11G0031400 Spipo4G0073200 Spipo18G0034600 Spipo16G0003000 Spipo0G0090800 Spipo6G0040000 Spipo10G0037200 Spipo7G0068500 Spipo7G0003100 Spipo1G0079900 Spipo17G0039800 Spipo9G0060900 Spipo21G0043400 Spipo6G0047800 Spipo9G0041000 Spipo4G0094300 Spipo15G0046100
Spipo4G0028200 Spipo11G0025800 Spipo6G0060500 Spipo2G0023200 Spipo24G0014000 Spipo14G0048100 Spipo3G0018000 Spipo13G0042300 Spipo23G0021800 Spipo15G0004700 Spipo6G0020000 Spipo17G0038200 Spipo21G0008200 Spipo6G0062000 Spipo1G0101300 Spipo3G0091800 Spipo9G0004800 Spipo13G0043700 Spipo27G0018700 Spipo2G0048400 Spipo6G0061800 Spipo18G0006400 Spipo15G0009100 Spipo0G0013900 Spipo1G0092100
Spipo1G0053100 Spipo23G0013000 Spipo13G0035800 Spipo2G0068000 Spipo17G0009600 Spipo20G0036000 Spipo1G0010700 Spipo11G0024600 Spipo4G0018200 Spipo24G0018400 Spipo9G0014300 Spipo29G0018900 Spipo4G0014100 Spipo23G0020200 Spipo13G0032900 Spipo5G0008600 Spipo29G0012300 Spipo5G0046000 Spipo2G0058900 Spipo15G0031700 Spipo0G0156800 Spipo24G0007600 Spipo23G0026500 Spipo29G0025400 Spipo32G0006600
Spipo12G0031000 Spipo4G0093700 Spipo23G0024700 Spipo14G0034500 Spipo2G0018600 Spipo13G0034600 Spipo3G0034400 Spipo27G0020200 Spipo4G0108800 Spipo1G0064900 Spipo28G0010700 Spipo13G0026000 Spipo16G0013300 Spipo29G0025600 Spipo1G0044500 Spipo0G0162000 Spipo15G0005100 Spipo6G0044400 Spipo22G0011700 Spipo14G0002100 Spipo2G0013100 Spipo7G0044700 Spipo3G0096500 Spipo17G0026700 Spipo15G0029700
Spipo4G0048200 Spipo22G0005200 Spipo17G0020500 Spipo21G0023700 Spipo7G0059900 Spipo27G0008600 Spipo0G0023200 Spipo3G0109800 Spipo1G0009600 Spipo22G0039500 Spipo2G0045700 Spipo17G0012800 Spipo30G0013700 Spipo4G0068100 Spipo18G0019400 Spipo3G0010300 Spipo1G0032000 Spipo4G0103300 Spipo2G0068700 Spipo1G0062100 Spipo19G0001800 Spipo3G0032000 Spipo2G0030800 Spipo4G0098300 Spipo19G0016200
Spipo10G0006700 Spipo7G0062000 Spipo12G0035100 Spipo15G0012800 Spipo24G0007500 Spipo9G0060800 Spipo22G0040000 Spipo8G0008500 Spipo2G0097600 Spipo7G0034900 Spipo1G0086200 Spipo16G0051800 Spipo0G0020600 Spipo4G0012200 Spipo6G0061900 Spipo8G0067700 Spipo0G0050500 Spipo25G0001200 Spipo2G0099800 Spipo0G0183900 Spipo6G0052300 Spipo9G0026300 Spipo29G0010000 Spipo2G0047100 Spipo11G0029600
Spipo20G0014700 Spipo2G0106500 Spipo19G0031500 Spipo3G0079300 Spipo15G0048000 Spipo1G0110300 Spipo0G0079500 Spipo4G0054300 Spipo15G0006100 Spipo20G0010500 Spipo4G0080300 Spipo1G0044200 Spipo1G0106500 Spipo20G0013900 Spipo0G0155400 Spipo4G0077100 Spipo19G0028600 Spipo27G0014200 Spipo13G0035200 Spipo10G0013900 Spipo10G0034400 Spipo18G0022700 Spipo0G0097300 Spipo19G0005400 Spipo23G0012900
Spipo10G0023100 Spipo5G0047100 Spipo0G0133100 Spipo17G0030500 Spipo1G0121300 Spipo1G0068700 Spipo28G0007700 Spipo5G0033600 Spipo2G0123000 Spipo2G0011100 Spipo9G0003900 Spipo9G0054600 Spipo3G0108600 Spipo16G0010200 Spipo7G0024100 Spipo2G0029100 Spipo7G0011900 Spipo13G0025000 Spipo3G0025900 Spipo15G0045900 Spipo26G0013500 Spipo13G0019400 Spipo1G0008200 Spipo7G0041000 Spipo0G0040000
Spipo8G0004100 Spipo3G0062200 Spipo21G0015300 Spipo2G0092600 Spipo2G0097800 Spipo2G0124000 Spipo18G0023500 Spipo2G0100900 Spipo16G0045900 Spipo27G0015000 Spipo20G0008400 Spipo14G0046200 Spipo31G0012800 Spipo28G0025200 Spipo3G0060000 Spipo10G0044700 Spipo0G0071600 Spipo12G0030900 Spipo4G0100700 Spipo18G0006700 Spipo12G0056400 Spipo2G0104600 Spipo11G0039900 Spipo20G0014800 Spipo23G0010300
Spipo16G0054800 Spipo19G0018700 Spipo16G0017300 Spipo12G0044700 Spipo10G0054200 Spipo21G0022700 Spipo7G0052400 Spipo15G0017600 Spipo2G0051900 Spipo6G0035900 Spipo4G0012600 Spipo21G0015500 Spipo2G0057500 Spipo1G0065400 Spipo11G0052900 Spipo1G0009500 Spipo0G0172500 Spipo2G0105800 Spipo2G0011900 Spipo4G0096300 Spipo23G0028900 Spipo0G0189900 Spipo17G0007400 Spipo23G0001200 Spipo10G0001200
Spipo11G0022800 Spipo8G0043700 Spipo13G0025900 Spipo4G0021600 Spipo3G0006600 Spipo0G0042600 Spipo11G0007900 Spipo10G0044600 Spipo14G0047400 Spipo1G0097300 Spipo10G0017600 Spipo2G0038100 Spipo3G0028800 Spipo11G0054600 Spipo6G0024700 Spipo10G0017900 Spipo10G0053500 Spipo3G0110500 Spipo2G0008300 Spipo0G0054700 Spipo27G0015600 Spipo4G0034800 Spipo12G0046100 Spipo22G0002600 Spipo1G0104800
Spipo0G0033900 Spipo15G0021900 Spipo23G0034400 Spipo8G0014400 Spipo12G0055400 Spipo4G0059500 Spipo5G0067600 Spipo8G0020300 Spipo5G0054800 Spipo11G0040500 Spipo4G0043800 Spipo18G0012300 Spipo3G0108200 Spipo17G0020000 Spipo9G0012000 Spipo14G0009700 Spipo6G0003200 Spipo19G0020900 Spipo2G0123600 Spipo3G0087600 Spipo0G0162700 Spipo5G0036000 Spipo30G0016300 Spipo11G0046900 Spipo2G0115300
Spipo10G0047000 Spipo25G0003500 Spipo5G0070000 Spipo23G0015200 Spipo0G0081900 Spipo0G0123100 Spipo0G0115600 Spipo4G0098400 Spipo1G0086000 Spipo7G0016600 Spipo11G0062000 Spipo19G0006600 Spipo15G0020000 Spipo9G0037200 Spipo1G0026700 Spipo2G0095000 Spipo9G0035600 Spipo10G0034100 Spipo1G0100700 Spipo3G0013000 Spipo2G0040600 Spipo2G0029300 Spipo6G0064300 Spipo7G0048500 Spipo0G0155200
Spipo29G0005100 Spipo7G0004100 Spipo7G0028300 Spipo1G0076100 Spipo20G0034900 Spipo11G0033300 Spipo19G0037300 Spipo16G0011000 Spipo25G0019100 Spipo0G0145500 Spipo4G0040500 Spipo15G0021700 Spipo13G0029100 Spipo1G0037900 Spipo0G0124800 Spipo0G0155700 Spipo31G0010000 Spipo17G0016700 Spipo0G0100800 Spipo27G0009100 Spipo4G0022800 Spipo19G0005600 Spipo5G0068800 Spipo9G0005800 Spipo10G0008800
Spipo9G0015900 Spipo0G0143600 Spipo7G0010800 Spipo14G0039100 Spipo6G0034700 Spipo7G0049500 Spipo1G0026000 Spipo11G0025200 Spipo0G0024600 Spipo7G0045600 Spipo1G0032600 Spipo29G0018000 Spipo4G0025100 Spipo4G0030200 Spipo16G0012700 Spipo23G0010800 Spipo1G0029000 Spipo12G0055100 Spipo16G0015500 Spipo5G0064100 Spipo3G0007900 Spipo9G0035700 Spipo3G0048200 Spipo0G0157700 Spipo8G0053500
Spipo3G0103000 Spipo6G0039900 Spipo29G0011000 Spipo0G0118600 Spipo29G0024000 Spipo18G0017800 Spipo1G0066300 Spipo6G0056200 Spipo21G0011000 Spipo4G0013800 Spipo2G0076900 Spipo18G0024700 Spipo1G0047800 Spipo3G0022300 Spipo1G0091800 Spipo29G0002600 Spipo15G0047200 Spipo18G0024200 Spipo5G0070500 Spipo5G0022700 Spipo18G0008400 Spipo12G0050800 Spipo3G0095500 Spipo6G0062300 Spipo6G0064100
Spipo2G0003200 Spipo2G0020800 Spipo6G0048500 Spipo4G0053400 Spipo12G0004100 Spipo1G0046600 Spipo8G0056600 Spipo4G0069200 Spipo12G0040300 Spipo19G0029200 Spipo13G0000500 Spipo2G0093200 Spipo12G0012500 Spipo1G0048400 Spipo32G0000100 Spipo3G0056400 Spipo0G0090600 Spipo13G0017100 Spipo9G0061500 Spipo30G0014200 Spipo2G0044200 Spipo22G0027900 Spipo14G0058000 Spipo14G0026800 Spipo15G0046700
Spipo18G0034200 Spipo0G0171100 Spipo8G0038500 Spipo22G0036700 Spipo10G0054000 Spipo11G0058900 Spipo1G0096300 Spipo23G0039000 Spipo4G0027000 Spipo19G0020700 Spipo0G0094400 Spipo10G0017100 Spipo4G0043500 Spipo3G0008100 Spipo22G0009100 Spipo12G0059500 Spipo5G0014900 Spipo5G0031700 Spipo3G0061500 Spipo16G0013700 Spipo9G0019800 Spipo0G0061800 Spipo9G0004400 Spipo17G0026800 Spipo10G0048400
Spipo28G0004800 Spipo2G0062100 Spipo21G0003400 Spipo8G0029600 Spipo4G0029900 Spipo9G0037800 Spipo7G0011200 Spipo10G0048000 Spipo27G0004400 Spipo8G0006900 Spipo13G0034500 Spipo0G0068000 Spipo17G0021700 Spipo10G0039700 Spipo15G0009800 Spipo1G0117600 Spipo0G0029000 Spipo16G0047100 Spipo0G0115500 Spipo28G0014900 Spipo22G0029100 Spipo2G0049900 Spipo4G0048100 Spipo1G0012200 Spipo0G0010500
Spipo9G0068900 Spipo0G0096400 Spipo3G0107200 Spipo16G0024500 Spipo7G0064900 Spipo4G0085700 Spipo9G0012500 Spipo1G0030000 Spipo5G0012200 Spipo4G0103000 Spipo1G0067300 Spipo6G0058600 Spipo30G0010900 Spipo16G0046000 Spipo28G0004700 Spipo9G0050200 Spipo14G0050300 Spipo24G0002200 Spipo2G0021400 Spipo25G0001500 Spipo0G0120300 Spipo1G0026900 Spipo10G0056900 Spipo22G0017500 Spipo1G0088400
Spipo2G0025600 Spipo0G0142800 Spipo10G0031400 Spipo0G0118400 Spipo17G0029300 Spipo0G0106200 Spipo21G0028500 Spipo3G0070100 Spipo2G0097400 Spipo1G0093200 Spipo0G0078300 Spipo16G0010900 Spipo0G0084600 Spipo22G0040800 Spipo10G0013100 Spipo16G0017700 Spipo2G0001400 Spipo17G0030000 Spipo1G0089800 Spipo28G0023200 Spipo8G0009000 Spipo16G0049200 Spipo21G0012600 Spipo20G0011900 Spipo3G0036800
Spipo2G0100300 Spipo4G0082400 Spipo5G0060700 Spipo5G0071100 Spipo0G0015800 Spipo31G0012500 Spipo2G0064800 Spipo10G0010700 Spipo4G0068200 Spipo16G0035100 Spipo3G0087800 Spipo26G0010100 Spipo0G0032200 Spipo1G0076200 Spipo22G0027800 Spipo17G0047000 Spipo2G0099900 Spipo4G0035400 Spipo10G0007700 Spipo1G0099000 Spipo4G0027500 Spipo0G0089600 Spipo0G0124700 Spipo7G0044500 Spipo0G0037100
